# RNA processing > RNA 3'-end processing > mRNA polyadenylation > poly(A) RNA polymerase activity > poly(A) RNA polymerase regulatory protein

Organism: Oryza sativa Kitaake
Source: MapMan bin assignment (PLAZA 5.0)

Genes assigned to this bin (2):
- OsKitaake02g339900
- OsKitaake06g082200

Identifier: 16.3.1.1.2
Parent bin: RNA processing > RNA 3'-end processing > mRNA polyadenylation > poly(A) RNA polymerase activity
